L-lysine degradation via saccharopine pathway in Mesohalobacter halotolerans

Class: Amino-acid degradation. Proteins placed by automatic annotation (unreviewed entries).

Sub-pathway: glutaryl-CoA from L-lysine
Step 6 of 6: dihydrolipoyllysine-residue succinyltransferase (EC 2.3.1.61). Genes: odhB (FCN74_01980, A0A4U5TTL4)
  N(6)-[(R)-dihydrolipoyl]-L-lysyl-[protein] + succinyl-CoA = N(6)-[(R)-S(8)-succinyldihydrolipoyl]-L-lysyl-[protein] + CoA [RHEA:15213]
